# Porphyrin metabolism - Diaphorobacter aerolatus
KEGG pathway daer00860
Organism: Diaphorobacter aerolatus (Prokaryotes > Bacteria > Betaproteobacteria > Diaphorobacter)
Genes are placed on KEGG's reference pathway by orthology. The organism may not use every step.
Class: Metabolism > Metabolism of cofactors and vitamins

[Heme biosynthesis, plants and bacteria, glutamate => heme (module M00121, partly present)]
(1) L-Glutamate => L-Glutamyl-tRNA(Glu). tRNA(Glu) + L-Glutamate + ATP <=> L-Glutamyl-tRNA(Glu) + Diphosphate + AMP (R05578, EC 6.1.1.17). Catalysed by glutamyl-tRNA synthetase: H9K75_04225.
(2) L-Glutamyl-tRNA(Glu) => (S)-4-Amino-5-oxopentanoate. L-Glutamyl-tRNA(Glu) + NADPH + H+ <=> (S)-4-Amino-5-oxopentanoate + tRNA(Glu) + NADP+ (R04109, EC 1.2.1.70). Catalysed by glutamyl-tRNA reductase: H9K75_18195.
(3) (S)-4-Amino-5-oxopentanoate => 5-Aminolevulinate. 5-Aminolevulinate <=> (S)-4-Amino-5-oxopentanoate (R02272, EC 5.4.3.8). Catalysed by glutamate-1-semialdehyde 2,1-aminomutase: H9K75_05720, hemL (H9K75_16700).
(4) 5-Aminolevulinate => Porphobilinogen. 2 5-Aminolevulinate <=> Porphobilinogen + 2 H2O (R00036, EC 4.2.1.24). Catalysed by porphobilinogen synthase: hemB (H9K75_11765).
(5) Porphobilinogen => Hydroxymethylbilane. 4 Porphobilinogen + H2O <=> Hydroxymethylbilane + 4 Ammonia (R00084, EC 2.5.1.61). Catalysed by hydroxymethylbilane synthase: hemC (H9K75_05810).
(6) Hydroxymethylbilane => Uroporphyrinogen III. Hydroxymethylbilane <=> Uroporphyrinogen III + H2O (R03165, EC 4.2.1.75). Catalysed by uroporphyrinogen-III synthase: H9K75_05815.
(7) Uroporphyrinogen III => Coproporphyrinogen III. Uroporphyrinogen III <=> Coproporphyrinogen III + 4 CO2 (R03197, EC 4.1.1.37). Catalysed by uroporphyrinogen decarboxylase: H9K75_15775.
(8) Coproporphyrinogen III => Protoporphyrinogen IX. Coproporphyrinogen III + Oxygen <=> Protoporphyrinogen IX + 2 CO2 + 2 H2O (R03220, EC 1.3.3.3). Catalysed by coproporphyrinogen III oxidase: hemF (H9K75_00810). Alternatively: Coproporphyrinogen III + 2 S-Adenosyl-L-methionine <=> Protoporphyrinogen IX + 2 CO2 + 2 L-Methionine + 2 5'-Deoxyadenosine (R06895, EC 1.3.98.3). Catalysed by oxygen-independent coproporphyrinogen III oxidase: hemN (H9K75_20515).
(9) Protoporphyrinogen IX => Protoporphyrin. Protoporphyrinogen IX + 3 Acceptor <=> Protoporphyrin + 3 Reduced acceptor (R12605, EC 1.3.99.-). Catalysed by protoporphyrinogen IX oxidase: H9K75_11755.
(10) Protoporphyrin => Heme. Reaction R00310. No gene is listed for this step.

[Cobalamin biosynthesis, cobyrinate a,c-diamide => cobalamin (module M00122, partly present)]
(1) Cob(II)yrinate a,c diamide => Adenosyl cobyrinate a,c diamide. 2 ATP + 2 Cob(II)yrinate a,c diamide + [Reduced NADPH---hemoprotein reductase] <=> 2 Triphosphate + 2 Adenosyl cobyrinate a,c diamide + [Oxidized NADPH---hemoprotein reductase] (R12184, EC 2.5.1.17). Catalysed by cob(I)alamin adenosyltransferase: H9K75_13095; cob(I)alamin adenosyltransferase: cobO (H9K75_20560).
(2) Adenosyl cobyrinate a,c diamide => Adenosyl cobyrinate hexaamide. Adenosyl cobyrinate a,c diamide + 4 L-Glutamine + 4 ATP + 4 H2O <=> Adenosyl cobyrinate hexaamide + 4 L-Glutamate + 4 Orthophosphate + 4 ADP (R05225, EC 6.3.5.10). Catalysed by adenosylcobyric acid synthase: H9K75_20575.
(3) Adenosyl cobyrinate hexaamide => Adenosyl cobinamide. ATP + Adenosyl cobyrinate hexaamide + (R)-1-Aminopropan-2-ol <=> ADP + Orthophosphate + Adenosyl cobinamide (R07302, EC 6.3.1.10). Catalysed by adenosylcobinamide-phosphate synthase: H9K75_07550, cobD (H9K75_20565).
(4) Adenosyl cobinamide => Adenosyl cobinamide phosphate. Adenosyl cobinamide + ATP <=> Adenosyl cobinamide phosphate + ADP (R05221, EC 2.7.1.156). Catalysed by adenosylcobinamide kinase / adenosylcobinamide-phosphate guanylyltransferase: H9K75_20540. Alternatively: Adenosyl cobinamide + GTP <=> Adenosyl cobinamide phosphate + GDP (R06558, EC 2.7.1.156). Catalysed by adenosylcobinamide kinase / adenosylcobinamide-phosphate guanylyltransferase: H9K75_20540.
Alternative to steps 3-4: Adenosyl cobyrinate hexaamide => Adenosyl cobinamide phosphate. Adenosyl cobyrinate hexaamide + D-1-Aminopropan-2-ol O-phosphate + ATP <=> Adenosyl cobinamide phosphate + ADP + Orthophosphate (R06529, EC 6.3.1.10). Catalysed by adenosylcobinamide-phosphate synthase: H9K75_07550, cobD.
(5) Adenosyl cobinamide phosphate => Adenosine-GDP-cobinamide. Adenosyl cobinamide phosphate + GTP <=> Adenosine-GDP-cobinamide + Diphosphate (R05222, EC 2.7.7.62). Catalysed by adenosylcobinamide kinase / adenosylcobinamide-phosphate guanylyltransferase: H9K75_20540.
(6) New starting compound: Dimethylbenzimidazole => N1-(5-Phospho-alpha-D-ribosyl)-5,6-dimethylbenzimidazole. Nicotinate D-ribonucleotide + Dimethylbenzimidazole <=> Nicotinate + N1-(5-Phospho-alpha-D-ribosyl)-5,6-dimethylbenzimidazole + H+ (R04148, EC 2.4.2.21). Catalysed by nicotinate-nucleotide--dimethylbenzimidazole phosphoribosyltransferase: cobT (H9K75_20580).
(7) N1-(5-Phospho-alpha-D-ribosyl)-5,6-dimethylbenzimidazole => alpha-Ribazole. Reaction R04594. No gene is listed for this step.
(8) Adenosine-GDP-cobinamide + alpha-Ribazole => Cobamide coenzyme. Reaction R05223. No gene is listed for this step.

[Cobalamin biosynthesis, aerobic, uroporphyrinogen III => precorrin 2 => cobyrinate a,c-diamide (module M00925, partly present)]
(1) Uroporphyrinogen III => Precorrin 2. 2 S-Adenosyl-L-methionine + Uroporphyrinogen III <=> 2 S-Adenosyl-L-homocysteine + Precorrin 2 (R03194, EC 2.1.1.107). Catalysed by uroporphyrin-III C-methyltransferase: cobA (H9K75_05340), cobA (H9K75_13370); uroporphyrin-III C-methyltransferase: H9K75_05820.
(2) Precorrin 2 => Precorrin 3A. S-Adenosyl-L-methionine + Precorrin 2 <=> S-Adenosyl-L-homocysteine + Precorrin 3A + H+ (R03948, EC 2.1.1.130). Catalysed by precorrin-2/cobalt-factor-2 C20-methyltransferase: cobI (H9K75_21145).
(3) Precorrin 3A => Precorrin 3B. Precorrin 3A + Oxygen + NADH + H+ <=> Precorrin 3B + NAD+ + H2O (R05217, EC 1.14.13.83). Catalysed by precorrin-3B synthase: H9K75_21135.
(4) Precorrin 3B => Precorrin 4. S-Adenosyl-L-methionine + Precorrin 3B <=> S-Adenosyl-L-homocysteine + Precorrin 4 (R05180, EC 2.1.1.131). Catalysed by precorrin-3B C17-methyltransferase / cobalt-factor III methyltransferase: cobJ (H9K75_21150).
(5) Precorrin 4 => Precorrin 5. Reaction R05181. No gene is listed for this step.
(6) Precorrin 5 => Precorrin 6X. Precorrin 6X + Acetate + S-Adenosyl-L-homocysteine <=> Precorrin 5 + S-Adenosyl-L-methionine + H2O (R05219, EC 2.1.1.152). Catalysed by precorrin-6A synthase: H9K75_21175.
(7) Precorrin 6X => Precorrin 6Y. Precorrin 6Y + NADP+ <=> Precorrin 6X + NADPH + H+ (R05150, EC 1.3.1.54). Catalysed by precorrin-6A/cobalt-precorrin-6A reductase: H9K75_21155.
(8) Precorrin 6Y => Precorrin 8X. Reaction R05149. No gene is listed for this step.
(9) Precorrin 8X => Hydrogenobyrinate. Reaction R05177. No gene is listed for this step.
(10) Hydrogenobyrinate => Hydrogenobyrinate a,c diamide. Hydrogenobyrinate + 2 L-Glutamine + 2 ATP + 2 H2O <=> Hydrogenobyrinate a,c diamide + 2 Orthophosphate + 2 L-Glutamate + 2 ADP (R05224, EC 6.3.5.9). Catalysed by cobyrinic acid a,c-diamide synthase: H9K75_21900.
(11) Hydrogenobyrinate a,c diamide => Cob(II)yrinate a,c diamide. Hydrogenobyrinate a,c diamide + Cobalt ion + ATP + H2O <=> Cob(II)yrinate a,c diamide + Orthophosphate + ADP + H+ (R05227, EC 6.6.1.2). Catalysed by cobaltochelatase CobS: H9K75_08015; cobaltochelatase CobT: H9K75_08020.

[Cobalamin biosynthesis, anaerobic, uroporphyrinogen III => sirohydrochlorin => cobyrinate a,c-diamide (module M00924, partly present)]
(1) Uroporphyrinogen III => Precorrin 2. Reaction R03194 (cobA, H9K75_05820), as in step 1 of module M00925.
(2) Precorrin 2 => Sirohydrochlorin. Reaction R03947. No gene is listed for this step.
(3) Sirohydrochlorin => Cobalt-sirohydrochlorin. Sirohydrochlorin + Cobalt ion <=> Cobalt-sirohydrochlorin + 2 H+ (R05807, EC 4.99.1.3). Catalysed by sirohydrochlorin cobaltochelatase: H9K75_00965.
(4) Cobalt-sirohydrochlorin => Cobalt-factor III. Cobalt-sirohydrochlorin + S-Adenosyl-L-methionine <=> Cobalt-factor III + S-Adenosyl-L-homocysteine (R05808, EC 2.1.1.151). Catalysed by precorrin-2/cobalt-factor-2 C20-methyltransferase: cobI.
(5) Cobalt-factor III => Cobalt-precorrin 4. S-Adenosyl-L-methionine + Cobalt-factor III + Reduced acceptor <=> S-Adenosyl-L-homocysteine + Cobalt-precorrin 4 + Acceptor (R11580, EC 2.1.1.272). Catalysed by precorrin-3B C17-methyltransferase / cobalt-factor III methyltransferase: cobJ.
(6) Cobalt-precorrin 4 => Cobalt-precorrin 5A. Reaction R05810. No gene is listed for this step.
(7) Cobalt-precorrin 5A => Cobalt-precorrin 5B. Cobalt-precorrin 5A + H2O <=> Cobalt-precorrin 5B + Acetaldehyde (R07772, EC 3.7.1.12). Catalysed by cobalt-precorrin 5A hydrolase: H9K75_21165.
(8) Cobalt-precorrin 5B => Cobalt-precorrin 6. Reaction R07773. No gene is listed for this step.
(9) Cobalt-precorrin 6 => Cobalt-dihydro-precorrin 6. Cobalt-precorrin 6 + NADH + H+ <=> Cobalt-dihydro-precorrin 6 + NAD+ (R05812, EC 1.3.1.106). Catalysed by precorrin-6A/cobalt-precorrin-6A reductase: H9K75_21155.
(10) Cobalt-dihydro-precorrin 6 => Cobalt-precorrin 7. Reaction R07774. No gene is listed for this step.
(11) Cobalt-precorrin 7 => Cobalt-precorrin 8. Reaction R07775. No gene is listed for this step.
(12) Cobalt-precorrin 8 => Cobyrinate. Reaction R05814. No gene is listed for this step.
(13) Cobyrinate => Cob(II)yrinate a,c diamide. Cobyrinate + 2 L-Glutamine + 2 ATP + 2 H2O <=> Cob(II)yrinate a,c diamide + 2 L-Glutamate + 2 ADP + 2 Orthophosphate (R05815, EC 6.3.5.11). Catalysed by cobyrinic acid a,c-diamide synthase: H9K75_21900.

[Further reactions]
Siroheme => 12,18-Didecarboxysiroheme. Siroheme <=> 12,18-Didecarboxysiroheme + 2 CO2 (R12000, EC 4.1.1.111). Catalysed by siroheme decarboxylase: H9K75_00875, H9K75_00880, H9K75_00885.
Cob(I)yrinate a,c diamide => Adenosyl cobyrinate a,c diamide. Cob(I)yrinate a,c diamide + ATP <=> Adenosyl cobyrinate a,c diamide + Triphosphate (R05220, EC 2.5.1.17). Catalysed by cob(I)alamin adenosyltransferase: H9K75_13095; cob(I)alamin adenosyltransferase: cobO.
Uroporphyrinogen I => Coproporphyrinogen I. Uroporphyrinogen I <=> Coproporphyrinogen I + 4 CO2 (R04972, EC 4.1.1.37). Catalysed by uroporphyrinogen decarboxylase: H9K75_15775.
Protoporphyrin => Magnesium protoporphyrin. ATP + Protoporphyrin + Magnesium cation + H2O <=> ADP + Orthophosphate + Magnesium protoporphyrin + 2 H+ (R03877, EC 6.6.1.1). Catalysed by magnesium chelatase subunit I: H9K75_12405.
Fe2+ => Fe3+. Oxygen + 4 Fe2+ + 4 H+ <=> 4 Fe3+ + 2 H2O (R00078, EC 1.16.3.1). Catalysed by bacterioferritin: bfr (H9K75_05795), H9K75_14870, bfr (H9K75_20405).
Heme O => Heme A. Heme O + H2O + 2 Acceptor <=> Heme A + 2 Reduced acceptor (R07412, EC 1.17.99.9). Catalysed by heme a synthase: H9K75_17020.
Heme => Biliverdin-IX-delta + Fe2+. Heme + 3 Reduced acceptor + 3 Oxygen <=> Biliverdin-IX-delta + CO + Fe2+ + 3 Acceptor + 3 H2O (R11816, EC 1.14.99.58). Catalysed by heme oxygenase (biliverdin-IX-beta and delta-forming): H9K75_00125.
Heme => Biliverdin-IX-beta + Fe2+. Heme + 3 Reduced acceptor + 3 Oxygen <=> Biliverdin-IX-beta + CO + Fe2+ + 3 Acceptor + 3 H2O (R11817, EC 1.14.99.58). Catalysed by heme oxygenase (biliverdin-IX-beta and delta-forming): H9K75_00125.
Dihydro-heme d1 => Heme d1. Dihydro-heme d1 + Acceptor <=> Heme d1 + Reduced acceptor (R12698). Catalysed by dihydro-heme d1 dehydrogenase: H9K75_00865.
Cob(I)alamin => Cobamide coenzyme. ATP + Cob(I)alamin <=> Triphosphate + Cobamide coenzyme (R01492, EC 2.5.1.17). Catalysed by cob(I)alamin adenosyltransferase: H9K75_13095; cob(I)alamin adenosyltransferase: cobO.
Cobinamide => Adenosyl cobinamide. ATP + Cobinamide <=> Triphosphate + Adenosyl cobinamide (R07268, EC 2.5.1.17). Catalysed by cob(I)alamin adenosyltransferase: H9K75_13095; cob(I)alamin adenosyltransferase: cobO.
